# Arachidicoccus soli KIS59-12

Carbohydrate-active enzymes of this genome, by CAZy family (locus or protein name [GenBank protein]).
Taxonomy ID: 2341117
Lineage: cellular organisms; Bacteria; Pseudomonadati; FCB group; Bacteroidota/Chlorobiota group; Bacteroidota; Chitinophagia; Chitinophagales; Chitinophagaceae; Arachidicoccus
Glycoside Hydrolases (GH) in 217 proteins; GlycosylTransferases (GT) in 40 proteins; Polysaccharide Lyases (PL) in 10 proteins; Carbohydrate Esterases (CE) in 25 proteins; Carbohydrate-Binding Modules (CBM) in 28 proteins

GH2 (17): D6B99_11935 [AYD49418.1]; D6B99_12230 [AYD49425.1]; D6B99_15755 [AYD48938.1]; D6B99_12200 [AYD49423.1]; D6B99_09220 [AYD47753.1]; D6B99_08690 [AYD47671.1]; D6B99_05800 [AYD47168.1]; D6B99_06525 [AYD47296.1]; D6B99_12185 [AYD48293.1]; D6B99_03070 [AYD46683.1]; D6B99_12930 [AYD48426.1]; D6B99_08605 [AYD47660.1]; D6B99_08545 [AYD47651.1]; D6B99_05450 [AYD47106.1]; D6B99_02145 [AYD46520.1]; D6B99_12000 [AYD48260.1]; D6B99_07800 [AYD47513.1]
GH2+CBM32 (1): D6B99_07655 [AYD47491.1]
GH2+CBM57+CBM97 (1): D6B99_08670 [AYD49362.1]
GH3 (10): D6B99_14810 (BglX) [AYD49462.1]; D6B99_03065 [AYD49260.1]; D6B99_10725 [AYD49408.1]; D6B99_03925 (BglX) [AYD46836.1]; D6B99_12540 [AYD48354.1]; D6B99_00595 [AYD46248.1]; D6B99_06475 [AYD47286.1]; D6B99_01805 (BglX) [AYD46458.1]; D6B99_10810 [AYD48035.1]; D6B99_05385 [AYD47094.1]
GH5 (4): D6B99_05415 [AYD47100.1]; D6B99_05330 [AYD47084.1]; D6B99_06485 [AYD47288.1]; D6B99_09285 [AYD47765.1]
GH5+CBM6 (1): D6B99_03885 (fragment) [AYD49272.1]
GH8 (1): D6B99_10715 [AYD48018.1]
GH9 (1): D6B99_01795 [AYD46457.1]
GH10 (2): D6B99_10805 [AYD48034.1]; D6B99_10775 [AYD48028.1]
GH10+CBM4+GH10 (1): D6B99_10740 [AYD48022.1]
GH13 (3): D6B99_15155 [AYD48830.1]; D6B99_15150 [AYD48829.1]; D6B99_03745 [AYD46802.1]
GH16 (5): D6B99_03555 [AYD46770.1]; D6B99_03900 [AYD46831.1]; D6B99_11965 (fragment) [AYD48253.1]; D6B99_03890 [AYD46829.1]; D6B99_08950 [AYD47714.1]
GH18 (2): D6B99_14200 [AYD48653.1]; D6B99_01800 [AYD49245.1]
GH18+CE4+GT2 (1): D6B99_06435 [AYD47279.1]
GH20 (7): D6B99_14560 [AYD48718.1]; D6B99_14195 [AYD48652.1]; D6B99_12920 [AYD49433.1]; D6B99_16865 (fragment) [AYD49146.1]; D6B99_00810 [AYD46285.1]; D6B99_05945 [AYD47192.1]; D6B99_12610 [AYD48368.1]
GH23 (1): D6B99_14635 [AYD48732.1]
GH25 (2): D6B99_02580 [AYD46598.1]; D6B99_03295 [AYD46727.1]
GH26 (1): D6B99_05350 [AYD49295.1]
GH27 (5): D6B99_07650 [AYD47490.1]; D6B99_05380 [AYD47093.1]; D6B99_09165 [AYD47744.1]; D6B99_11940 [AYD48248.1]; D6B99_01220 [AYD46356.1]
GH28 (9): D6B99_08900 [AYD49369.1]; D6B99_03870 [AYD46826.1]; D6B99_12125 [AYD48282.1]; D6B99_06550 [AYD47300.1]; D6B99_09050 [AYD47728.1]; D6B99_09890 [AYD47873.1]; D6B99_06365 [AYD47266.1]; D6B99_08910 [AYD47708.1]; D6B99_09885 [AYD47872.1]
GH29 (9): D6B99_13035 [AYD48447.1]; D6B99_15980 [AYD48978.1]; D6B99_12940 [AYD48428.1]; D6B99_05765 [AYD47163.1]; D6B99_12140 (fragment) [AYD48285.1]; D6B99_08220 [AYD47592.1]; D6B99_12210 [AYD48296.1]; D6B99_07390 [AYD47444.1]; D6B99_12935 [AYD48427.1]
GH30 (5): D6B99_01810 [AYD46459.1]; D6B99_03920 [AYD46835.1]; D6B99_10645 [AYD48006.1]; D6B99_01815 [AYD46460.1]; D6B99_03895 [AYD46830.1]
GH31 (10): D6B99_16145 [AYD49481.1]; D6B99_16140 [AYD49008.1]; D6B99_15160 [AYD48831.1]; D6B99_08995 [AYD47721.1]; D6B99_06505 [AYD47292.1]; D6B99_10625 [AYD48003.1]; D6B99_11065 [AYD48083.1]; D6B99_09240 [AYD47757.1]; D6B99_10635 [AYD48005.1]; D6B99_07760 [AYD47507.1]
GH31+CBM32 (1): D6B99_06115 [AYD47223.1]
GH32 (1): D6B99_13325 [AYD48498.1]
GH33 (2): D6B99_08590 [AYD47657.1]; D6B99_12625 [AYD48371.1]
GH35 (2): D6B99_11945 [AYD48249.1]; D6B99_00135 [AYD46163.1]
GH36 (1): D6B99_06675 [AYD47322.1]
GH38 (2): D6B99_15765 [AYD48940.1]; D6B99_07745 [AYD47505.1]
GH39 (2): D6B99_01170 [AYD46351.1]; D6B99_06480 [AYD47287.1]
GH43 (8): D6B99_08620 [AYD49358.1]; D6B99_14815 [AYD48764.1]; D6B99_12120 [AYD49421.1]; D6B99_11955 [AYD48251.1]; D6B99_03680 [AYD46792.1]; D6B99_07770 [AYD47508.1]; D6B99_05410 [AYD47099.1]; D6B99_05405 [AYD47098.1]
GH43+CBM6 (3): D6B99_10735 [AYD48021.1]; D6B99_10610 [AYD48001.1]; D6B99_10730 [AYD48020.1]
GH43+CBM61 (1): D6B99_12115 [AYD48281.1]
GH43+CBM91 (4): D6B99_06595 [AYD49320.1]; D6B99_09040 [AYD49377.1]; D6B99_09930 [AYD49391.1]; D6B99_10620 [AYD48002.1]
GH43+CBM91+CBM6 (1): D6B99_10600 [AYD49403.1]
GH51 (5): D6B99_10670 [AYD49407.1]; D6B99_11950 [AYD48250.1]; D6B99_09180 [AYD47747.1]; D6B99_05355 [AYD47088.1]; D6B99_12130 [AYD48283.1]
GH53 (1): D6B99_00615 [AYD49225.1]
GH59 (1): D6B99_12110 [AYD49420.1]
GH67 (2): D6B99_09235 [AYD47756.1]; D6B99_10605 [AYD48000.1]
GH73+CBM50+CBM50 (1): D6B99_11570 [AYD48177.1]
GH76 (5): D6B99_16150 [AYD49009.1]; D6B99_16110 [AYD49480.1]; D6B99_10465 [AYD47976.1]; D6B99_06720 [AYD47330.1]; D6B99_06730 [AYD47332.1]
GH77 (1): D6B99_10190 [AYD47926.1]
GH78 (4): D6B99_08560 [AYD47653.1]; D6B99_11405 [AYD48149.1]; D6B99_08600 [AYD47659.1]; D6B99_08555 [AYD47652.1]
GH84 (1): D6B99_13940 [AYD48607.1]
GH88 (1): D6B99_09025 [AYD49376.1]
GH89 (3): D6B99_14550 [AYD48716.1]; D6B99_16600 [AYD49095.1]; D6B99_08920 [AYD47709.1]
GH92 (12): D6B99_07665 [AYD49336.1]; D6B99_14240 [AYD48661.1]; D6B99_07670 [AYD49337.1]; D6B99_14245 [AYD48662.1]; D6B99_14250 [AYD48663.1]; D6B99_01615 [AYD49240.1]; D6B99_14300 [AYD48669.1]; D6B99_13155 [AYD49437.1]; D6B99_08915 [AYD49370.1]; D6B99_07695 [AYD47496.1]; D6B99_08905 [AYD47707.1]; D6B99_06725 [AYD47331.1]
GH95 (4): D6B99_12945 [AYD48429.1]; D6B99_08675 [AYD47668.1]; D6B99_02380 [AYD46565.1]; D6B99_10720 [AYD48019.1]
GH97 (4): D6B99_10615 [AYD49404.1]; D6B99_09030 [AYD47725.1]; D6B99_12270 (fragment) [AYD48307.1]; D6B99_12280 (fragment) [AYD48309.1]
GH105 (5): D6B99_05045 [AYD49292.1]; D6B99_12220 [AYD48298.1]; D6B99_06580 [AYD47306.1]; D6B99_09255 [AYD47760.1]; D6B99_09880 [AYD47871.1]
GH106 (3): D6B99_07765 [AYD49341.1]; D6B99_12145 [AYD48286.1]; D6B99_08535 [AYD47649.1]
GH115 (3): D6B99_09275 [AYD49386.1]; D6B99_12190 [AYD48294.1]; D6B99_10650 [AYD48007.1]
GH125 (1): D6B99_03765 [AYD46805.1]
GH127 (1): D6B99_08530 [AYD47648.1]
GH130 (2): D6B99_07660 [AYD47492.1]; D6B99_05365 [AYD47090.1]
GH137 (1): D6B99_08550 [AYD49354.1]
GH138 (1): D6B99_08685 [AYD47670.1]
GH139 (2): D6B99_08485 [AYD49353.1]; D6B99_06555 [AYD47301.1]
GH140 (1): D6B99_08635 [AYD47662.1]
GH141 (1): D6B99_08575 [AYD47655.1]
GH142 (1): D6B99_08680 [AYD47669.1]
GH143 (1): D6B99_08615 [AYD49359.1]
GH144 (4): D6B99_14825 [AYD48765.1]; D6B99_14820 [AYD49463.1]; D6B99_01150 (fragment) [AYD46348.1]; D6B99_01165 [AYD46350.1]
GH146 (4): D6B99_09000 [AYD49374.1]; D6B99_09020 [AYD47724.1]; D6B99_10630 [AYD48004.1]; D6B99_09130 [AYD47738.1]
GH154 (1): D6B99_11995 [AYD48259.1]
GH163 (1): D6B99_05975 [AYD47198.1]
GH171 (1): D6B99_16015 [AYD48985.1]
GHnc (3): D6B99_05615 [AYD47136.1]; D6B99_10510 [AYD47984.1]; D6B99_12775 [AYD48396.1]
GT1 (1): D6B99_02385 [AYD46566.1]
GT2 (15): D6B99_13610 [AYD48544.1]; D6B99_15300 [AYD48853.1]; D6B99_13600 (fragment) [AYD49444.1]; D6B99_16090 [AYD48999.1]; D6B99_13605 [AYD49445.1]; D6B99_14090 [AYD49449.1]; D6B99_14880 [AYD48776.1]; D6B99_16340 [AYD49045.1]; D6B99_10480 [AYD47979.1]; D6B99_08330 [AYD47612.1]; D6B99_05985 [AYD47200.1]; D6B99_10520 [AYD47986.1]; D6B99_02450 [AYD46575.1]; D6B99_10900 [AYD48052.1]; D6B99_10880 [AYD48048.1]
GT4 (6): D6B99_15385 [AYD48869.1]; D6B99_10505 [AYD47983.1]; D6B99_09470 (BshA) [AYD47797.1]; D6B99_12785 [AYD48398.1]; D6B99_10890 [AYD48050.1]; D6B99_10500 [AYD47982.1]
GT5 (2): D6B99_02255 (fragment) [AYD46542.1]; D6B99_09860 [AYD47868.1]
GT9 (1): D6B99_05805 [AYD47169.1]
GT19 (1): D6B99_05565 [AYD47126.1]
GT28 (1): D6B99_15245 (MurG) [AYD49468.1]
GT30 (1): D6B99_04115 [AYD46869.1]
GT32 (1): D6B99_16375 [AYD49052.1]
GT35 (1): D6B99_06175 (GlgP) [AYD47233.1]
GT51 (2): D6B99_03340 [AYD49262.1]; D6B99_05835 [AYD47173.1]
GT71 (1): D6B99_16385 [AYD49054.1]
GT84+GH189+GH94 (1): D6B99_15775 [AYD48942.1]
GT119 (2): D6B99_00185 [AYD46173.1]; D6B99_15240 [AYD48845.1]
GTnc (3): D6B99_16670 [AYD49108.1]; D6B99_13595 [AYD48543.1]; D6B99_14790 [AYD48760.1]
PL1 (3): D6B99_08650 [AYD47664.1]; D6B99_08645 [AYD47663.1]; D6B99_08450 [AYD47633.1]
PL8 (4): D6B99_12950 [AYD48430.1]; D6B99_15435 [AYD48878.1]; D6B99_14525 [AYD48711.1]; D6B99_04970 [AYD47020.1]
PL11 (1): D6B99_12205 [AYD49424.1]
PL22 (1): D6B99_08445 [AYD49352.1]
PL42 (1): neuraminidase [AYD48252.1]
CE2 (2): D6B99_06520 [AYD47295.1]; D6B99_05375 [AYD47092.1]
CE4 (1): D6B99_15975 [AYD48977.1]
CE8 (4): D6B99_09945 [AYD47883.1]; D6B99_06540 [AYD47299.1]; D6B99_06585 [AYD47307.1]; D6B99_09935 [AYD47881.1]
CE9 (1): D6B99_12615 (NagA) [AYD48369.1]
CE11 (1): D6B99_14540 [AYD48714.1]
CE12 (5): D6B99_06545 [AYD49319.1]; D6B99_09950 [AYD49392.1]; D6B99_09955 [AYD49393.1]; D6B99_12215 [AYD48297.1]; D6B99_12245 [AYD48302.1]
CE14 (1): D6B99_14615 (Bshb1) [AYD48728.1]
CE19 (1): D6B99_08585 [AYD47656.1]
CE20 (7): D6B99_10640 [AYD49405.1]; D6B99_08610 [AYD49357.1]; D6B99_12635 [AYD48373.1]; D6B99_07685 [AYD47494.1]; D6B99_02455 [AYD46576.1]; D6B99_12195 [AYD48295.1]; D6B99_10800 [AYD48033.1]
CEnc (1): D6B99_09225 [AYD47754.1]
CBM13 (1): D6B99_07705 [AYD47497.1]
CBM13+GH76 (1): D6B99_15760 [AYD48939.1]
CBM20+CBM20 (1): D6B99_10195 [AYD47927.1]
CBM32+GH29 (1): D6B99_00860 [AYD46295.1]
CBM48+GH13 (2): D6B99_15140 [AYD48827.1]; D6B99_08055 (GlgB) [AYD47559.1]
CBM50+CBM50 (1): D6B99_15995 [AYD48981.1]
CBM62 (1): D6B99_09060 [AYD47729.1]
CBM108 (1): D6B99_09035 [AYD47726.1]
CBMnc+GH78 (2): D6B99_07790 [AYD49342.1]; D6B99_07675 [AYD47493.1]